Pathway: DNA replication - Capnocytophaga leadbetteri
KEGG pathway clk03030
Organism: Capnocytophaga leadbetteri (Prokaryotes > Bacteria > Bacteroidota > Capnocytophaga)
The steps and any description are KEGG's general ones. This genome's genes are matched to them by orthology.
Class: Genetic Information Processing > Replication and repair

Genes:
* CGC53_10320: DNA polymerase III subunit epsilon [K02342; EC 2.7.7.7]
* CGC53_11170: exonuclease [K02342; EC 2.7.7.7]
* CGC53_08185: DNA polymerase III subunit alpha [K02337; EC 2.7.7.7]
* CGC53_01060: DNA polymerase III subunit gamma/tau [K02343; EC 2.7.7.7]
* CGC53_03930: DNA polymerase III subunit delta' [K02341; EC 2.7.7.7]
* holA (CGC53_03665): DNA polymerase III subunit delta [K02340; EC 2.7.7.7]
* dnaN (CGC53_02440): DNA polymerase III subunit beta [K02338; EC 2.7.7.7]
* dnaB (CGC53_08820): replicative DNA helicase [K02314; EC 5.6.2.3]
* CGC53_05255: DNA primase [K02316; EC 2.7.7.101]
* CGC53_05505: single-stranded DNA-binding protein [K03111]
* CGC53_06615: hypothetical protein [K03111]
* CGC53_10615: ribonuclease H [K03469; EC 3.1.26.4]
* CGC53_04680: ribonuclease HII [K03470; EC 3.1.26.4]
* CGC53_05325: DNA polymerase I [K02335; EC 2.7.7.7]
* CGC53_02205: DNA ligase (NAD(+)) LigA [K01972; EC 6.5.1.2]
